Reactions with no subsystem in Alcanivorax jadensis T9
Subsystem of EMBL GEMs Alcanivorax jadensis T9, a genome-scale metabolic model of Alcanivorax jadensis T9. It holds 15 reactions and 10 genes.

- NAD+ + 1-Propanol <=> H+ + NADH + Propanal in the cytosol. Alcohol dehydrogenase (propanol) (EC 1.1.1.202), encoded by T9A_RS02000.
- Arsenate + Reduced thioredoxin => Arsenite + H2O + Oxidized thioredoxin in the cytosol. Arsenate reductase (thioredoxin) (EC 1.20.4.4), encoded by T9A_RS14260.
- O-Acetyl-L-serine + Thiosulfate => Acetate + S-Sulfo-L-cysteine in the cytosol. CYSS2 (EC 2.5.1.47), encoded by cysM.
- (S)-3-Hydroxydodecanoyl-CoA <=> H2O + Trans Dodec 2 enoyl CoA in the cytosol. 3 hydroxyacyl CoA dehydratase  3 hydroxydodecanoyl CoA, encoded by WP_084573467.1.
- Reduced FMN + NADP+ => FMN + H+ + NADPH in the cytosol. NAD(P)H-flavin oxidoreductase (EC 1.5.1.39), no gene assigned.
- Glutaredoxin (oxidized) + 2 Reduced glutathione => Glutaredoxin (reduced) + Oxidized glutathione in the cytosol. Glutaredoxin reductase (EC 1.8.4.2), encoded by grxC or grxD.
- Oxidized glutathione + 2 H2O <=> 2 Reduced glutathione + Hydrogen peroxide in the extracellular space. Glutathione peroxidase, encoded by T9A_RS06060.
- 3-Oxohexanoyl-CoA + CoA => Acetyl-CoA + Butanoyl-CoA in the cytosol. 3-ketoacyl-CoA thiolase (EC 2.3.1.9), encoded by fadA or T9A_RS13480 or fadI.
- Acetoacetyl-CoA + Acetyl-CoA + H2O => CoA + H+ + Hydroxymethylglutaryl CoA in the cytosol. Hydroxymethylglutaryl CoA synthase (ir) (EC 2.3.3.10), no gene assigned.
- 3-Oxooctanoyl-CoA + CoA => Acetyl-CoA + Hexanoyl-CoA (n-C6:0CoA) in the cytosol. 3-ketoacyl-CoA thiolase (EC 2.3.1.9), encoded by fadA or fadI.
- 3-Oxodecanoyl-CoA + CoA => Acetyl-CoA + Octanoyl-CoA (n-C8:0CoA) in the cytosol. 3-ketoacyl-CoA thiolase (EC 2.3.1.9), encoded by fadA or fadI.
- 3-Oxododecanoyl-CoA + CoA => Acetyl-CoA + Decanoyl-CoA (n-C10:0CoA) in the cytosol. 3-ketoacyl-CoA thiolase (EC 2.3.1.9), encoded by fadA or fadI.
- 3-Oxotetradecanoyl-CoA + CoA => Acetyl-CoA + Dodecanoyl-CoA (n-C12:0CoA) in the cytosol. 3-ketoacyl-CoA thiolase (EC 2.3.1.9), encoded by fadA or fadI.
- 3-Oxohexadecanoyl-CoA + CoA => Acetyl-CoA + Tetradecanoyl-CoA (n-C14:0CoA) in the cytosol. 3-ketoacyl-CoA thiolase (EC 2.3.1.9), encoded by fadA or fadI.
- 0.000215957 10-Formyltetrahydrofolate + 0.497466 L-Alanine + 0.000215957 S-Adenosyl-L-methionine + 0.286451 L-Arginine + 0.233442 L-Asparagine + 0.233442 L-Aspartate + 52.4155 ATP + 0.00504062 Calcium + 0.00504062 Chloride + 0.000557809 CoA + 9.68419e-05 Co2+ + 0.129292 CTP + 0.000686609 Cu2+ + 0.0886878 L-Cysteine + 0.0253397 DATP + 0.0261638 DCTP + 0.0261638 DGTP + 0.0253397 DTTP + 0.000215957 FAD + 0.00650293 Fe2+ + 0.00756142 Fe3+ + 0.254849 L-Glutamine + 0.254849 L-Glutamate + 0.59329 Glycine + 0.208303 GTP + 47.0666 H2O + 0.0917461 L-Histidine + 0.281354 L-Isoleucine + 0.189029 Potassium + 0.436303 L-Leucine + 0.332324 L-Lysine + 0.148832 L-Methionine + 0.00840103 Magnesium + 0.000215957 5,10-Methylenetetrahydrofolate + 0.000669178 Mn2+ + 9.68419e-05 Menaquinol 8 + 0.00177318 NAD+ + 0.000432883 NADP+ + 0.179414 L-Phenylalanine + 0.214074 L-Proline + 0.000215957 Pyridoxal 5'-phosphate + 0.000215957 Riboflavin + 0.208977 L-Serine + 0.004201 Sulfate + 0.000215957 5,6,7,8-Tetrahydrofolate + 0.000215957 Thiamine diphosphate + 0.245675 L-Threonine + 0.0550478 L-Tryptophan + 0.133541 L-Tyrosine + 0.0968419 Undecaprenyl-diphospho-N-acetylmuramoyl-(N-acetylglucosamine)-L-ala-D-glu-meso-2,6-diaminopimeloyl-D-ala-D-ala + 0.139553 UTP + 0.409798 L-Valine + 0.000330231 Zinc => 52.2462 ADP + 52.2462 H+ + 52.242 Phosphate + 0.749462 Diphosphate in the cytosol. Biomass reaction, no gene assigned.